Aminosugar metabolism in Hafnia paralvei FDAARGOS 158
Subsystem of AGORA2 Hafnia paralvei FDAARGOS 158, a genome-scale metabolic model of Hafnia paralvei FDAARGOS 158, version 2.01. It holds 14 reactions and 14 genes.
Reactions are grouped by the subsystem they have in other AGORA2 strains.

1. N-Acetylneuraminate lyase, EC 4.1.3.3
   N-acetylneuraminate → N-acetyl-D-mannosamine + Pyruvate  (cytoplasm)
   Genes: Hafnia_paralvei_FDAARGOS_158__.RAST.CDS.1618

2. N-Acetyl-D-Mannosamine Kinase, EC 2.7.1.60
   N-acetyl-D-mannosamine + ATP → N-acetyl-D-mannosamine 6-phosphate(2-) + ADP + H+  (cytoplasm)
   Genes: Hafnia_paralvei_FDAARGOS_158__.RAST.CDS.1553

3. N-acetylmannosamine 6-phosphate epimerase, EC 5.1.3.9
   N-acetyl-D-mannosamine 6-phosphate(2-) ⇌ N-acetyl-D-glucosamine 6-phosphate(2-)  (cytoplasm)
   Genes: Hafnia_paralvei_FDAARGOS_158__.RAST.CDS.1554

4. N-Acetylglucosamine-6-Phosphate Deacetylase, EC 3.5.1.25
   N-acetyl-D-glucosamine 6-phosphate(2-) + H2O → Acetate + D-Glucosamine 6-phosphate  (cytoplasm)
   Genes: Hafnia_paralvei_FDAARGOS_158__.RAST.CDS.3913

5. Glucosamine-6-Phosphate Deaminase, EC 3.5.99.6
   D-Glucosamine 6-phosphate + H2O → D-Fructose 6-phosphate + Ammonium  (cytoplasm)
   Genes: Hafnia_paralvei_FDAARGOS_158__.RAST.CDS.3912

6. Glutamine-Fructose-6-Phosphate Transaminase, EC 2.6.1.16
   D-Fructose 6-phosphate + L-glutamine → D-Glucosamine 6-phosphate + L-glutamate  (cytoplasm)
   Genes: Hafnia_paralvei_FDAARGOS_158__.RAST.CDS.945

7. UDP-N-acetyl-D-glucosamine 2-epimerase (Hydrolysis), EC 3.2.1.183, 5.1.3.14, 5.1.3.7
   H2O + UDP-N-acetyl-alpha-D-glucosamine(2-) ⇌ N-acetyl-D-mannosamine + H+ + UDP  (cytoplasm)
   Genes: Hafnia_paralvei_FDAARGOS_158__.RAST.CDS.777

8. Hexosaminidase, EC 3.2.1.52
   N,N-diacetylchitobiose + H2O ⇌ 2 N-acetyl-D-glucosamine  (cytoplasm)
   Genes: Hafnia_paralvei_FDAARGOS_158__.RAST.CDS.3907

9. UDP-N-Acetylglucosamine Diphosphorylase, EC 2.7.7.23
   N-Acetyl-D-glucosamine 1-phosphate + H+ + UTP → Diphosphate + UDP-N-acetyl-alpha-D-glucosamine(2-)  (cytoplasm)
   Genes: Hafnia_paralvei_FDAARGOS_158__.RAST.CDS.946 and Hafnia_paralvei_FDAARGOS_158__.RAST.CDS.946

10. UDP-N-acetylglucosamine 2-epimerase, EC 5.1.3.14
   UDP-N-acetyl-alpha-D-glucosamine(2-) ⇌ UDP-N-acetyl-D-mannosamine  (cytoplasm)
   Genes: Hafnia_paralvei_FDAARGOS_158__.RAST.CDS.777

11. UDP-N-acetyl-D-mannosamine oxidoreductase, EC 1.1.1.336
   H2O + 2 NAD+ + UDP-N-acetyl-D-mannosamine → 3 H+ + 2 NADH + UDP-N-acetyl-D-mannosaminouronate  (cytoplasm)
   Genes: Hafnia_paralvei_FDAARGOS_158__.RAST.CDS.776

12. UDP-N-Acetylglucosamine 4-Epimerase, EC 5.1.3.7
   UDP-N-acetyl-alpha-D-glucosamine(2-) ⇌ UDP-N-acetyl-D-galactosamine(2-)  (cytoplasm)
   Genes: Hafnia_paralvei_FDAARGOS_158__.RAST.CDS.3837 or Hafnia_paralvei_FDAARGOS_158__.RAST.CDS.3837 or Hafnia_paralvei_FDAARGOS_158__.RAST.CDS.2539

13. UDP-N-acetylglucosamine acyltransferase, EC 2.3.1.129
   (R)-3-Hydroxytetradecanoyl-[acyl-carrier protein] + UDP-N-acetyl-alpha-D-glucosamine(2-) ⇌ acyl carrier protein + UDP-3-O-(3-hydroxytetradecanoyl)-N-acetylglucosamine  (cytoplasm)
   Genes: Hafnia_paralvei_FDAARGOS_158__.RAST.CDS.1811

14. UDP-N-acetylglucosamine 1-carboxyvinyltransferase (EC 2.5.1.7)
   Phosphoenolpyruvate + UDP-N-acetyl-alpha-D-glucosamine(2-) ⇌ phosphate + UDP-N-acetyl-3-O-(1-carboxyvinyl)-D-glucosamine  (cytoplasm)
   Genes: Hafnia_paralvei_FDAARGOS_158__.RAST.CDS.1542

Genes: Hafnia_paralvei_FDAARGOS_158__.RAST.CDS.1618, Hafnia_paralvei_FDAARGOS_158__.RAST.CDS.3913, Hafnia_paralvei_FDAARGOS_158__.RAST.CDS.3907, Hafnia_paralvei_FDAARGOS_158__.RAST.CDS.1554, Hafnia_paralvei_FDAARGOS_158__.RAST.CDS.1553, Hafnia_paralvei_FDAARGOS_158__.RAST.CDS.3912, Hafnia_paralvei_FDAARGOS_158__.RAST.CDS.945, Hafnia_paralvei_FDAARGOS_158__.RAST.CDS.776, Hafnia_paralvei_FDAARGOS_158__.RAST.CDS.777, Hafnia_paralvei_FDAARGOS_158__.RAST.CDS.3837, Hafnia_paralvei_FDAARGOS_158__.RAST.CDS.2539, Hafnia_paralvei_FDAARGOS_158__.RAST.CDS.1811, Hafnia_paralvei_FDAARGOS_158__.RAST.CDS.1542, Hafnia_paralvei_FDAARGOS_158__.RAST.CDS.946